Organism: Nakamurella multipartita DSM 44233. Proteins placed by automatic annotation (unreviewed entries).

Member: thymidylate synthase (EC 2.1.1.45). Genes: thyA (Namu_2812, C8X9J9)
  dUMP + (6R)-5,10-methylene-5,6,7,8-tetrahydrofolate = 7,8-dihydrofolate + dTMP [RHEA:12104]
Member: thymidylate synthase (FAD) (EC 2.1.1.148). Genes: thyX (Namu_2236, C8XJE8)
  dUMP + (6R)-5,10-methylene-5,6,7,8-tetrahydrofolate + NADPH + H(+) = dTMP + (6S)-5,6,7,8-tetrahydrofolate + NADP(+) [RHEA:29043]

Pathway: dTTP biosynthesis (pyrimidine metabolism) in Nakamurella multipartita DSM 44233.
